Organism: Ascochyta rabiei. Proteins placed by automatic annotation (unreviewed entries).

Member: 2-(3-amino-3-carboxypropyl)histidine synthase (EC 2.5.1.108). Genes: ST47_g10063 (A0A162W4S5)
  L-histidyl-[translation elongation factor 2] + S-adenosyl-L-methionine = 2-[(3S)-amino-3-carboxypropyl]-L-histidyl-[translation elongation factor 2] + S-methyl-5'-thioadenosine + H(+) [RHEA:36783]
Member: diphthine methyl ester synthase (EC 2.1.1.314). Genes: ST47_g6536 (A0A163CAH3)
  2-[(3S)-amino-3-carboxypropyl]-L-histidyl-[translation elongation factor 2] + 4 S-adenosyl-L-methionine = diphthine methyl ester-[translation elongation factor 2] + 4 S-adenosyl-L-homocysteine + 3 H(+) [RHEA:42652]
Member. Genes: ST47_g7456 (A0A163AUK7)
  2 [3Fe-4S](0)-[protein] + 2 Fe(2+)-[Dph3] + NADH = 2 [4Fe-4S](1+)-[protein] + 2 [Dph3] + NAD(+) + H(+) [RHEA:71239]
  [3Fe-4S](1+)-[protein] + Fe(2+)-[Dph3] = [3Fe-4S](0)-[protein] + Fe(3+)-[Dph3] [RHEA:71235]
Other members. Genes: ST47_g5699 (A0A163DCS3), ST47_g2813 (A0A163J071)

Pathway: peptidyl-diphthamide biosynthesis (protein modification) in Ascochyta rabiei.
